Organism: Rattus norvegicus (translated from human by orthology)
Evidence: text mining, prediction, high-throughput screens or automatic expansion of pathway diagrams; not curated as such by hand

Text-mined or predicted regulation:
1. Transcription factors without a cited paper, each regulates transcription of [this gene product]: A0A8I5ZMQ8, A6IHU9, Egr1, Foxa1, Prdm14 [PAZAR, DoRothEA confidence D]; Gata3 [HOCOMOCO, PAZAR, DoRothEA confidence C]

Target: Dpys
Identifier: A0A8I6AEZ1